MapMan bin: Lipid metabolism > glycerolipid metabolism > glycerolipid degradation > phospholipase activities > phospholipase D activities > phospholipase D (PLD-alpha)
Species: Oryza sativa Japonica Group
Database: MapMan bin assignment (MapMan store resource 541)
Identifier: 5.2.10.2.4.1
Parent bin: Lipid metabolism > glycerolipid metabolism > glycerolipid degradation > phospholipase activities > phospholipase D activities

Genes assigned to this bin (7):
- LOC4327647 (phospholipase D alpha 1-like)
- LOC4333024 (phospholipase D alpha 1)
- LOC4337942 (phospholipase D alpha 1-like)
- LOC4341467 (phospholipase D alpha 2-like)
- LOC4341468 (phospholipase D alpha 2-like)
- LOC4341469 (phospholipase D alpha 2-like)
- LOC4347089 (phospholipase D alpha 1)
